EMBL GEMs Actinomadura madurae DSM 43067: Purine and Pyrimidine Biosynthesis
Organism: Actinomadura madurae DSM 43067
21 reactions and 28 genes.
The model file names no subsystems; reactions are grouped by the subsystem or pathway that their identifiers have in BiGG, VMH, KEGG or MetaCyc, so a group may be only a fragment of its pathway.

1. Adenylosuccinate synthase, EC 6.3.4.4
   L-Aspartate + GTP + IMP => N6-(1,2-Dicarboxyethyl)-AMP + GDP + 2 H+ + Phosphate  (cytosol)
   Genes: K8Z49_RS28330 or WP_075019779.1

2. Adenylsuccinate lyase, EC 4.3.2.2
   N6-(1,2-Dicarboxyethyl)-AMP <=> AMP + Fumarate  (cytosol)
   Genes: purB

3. Adenylosuccinate lyase, EC 4.3.2.2
   (S)-2-[5-Amino-1-(5-phospho-D-ribosyl)imidazole-4-carboxamido]succinate <=> 5-Amino-1-(5-Phospho-D-ribosyl)imidazole-4-carboxamide + Fumarate  (cytosol)
   Genes: purB

4. Phosphoribosylaminoimidazolecarboxamide formyltransferase, EC 2.1.2.3
   10-Formyltetrahydrofolate + 5-Amino-1-(5-Phospho-D-ribosyl)imidazole-4-carboxamide <=> 5-Formamido-1-(5-phospho-D-ribosyl)imidazole-4-carboxamide + 5,6,7,8-Tetrahydrofolate  (cytosol)
   Genes: WP_075021373.1

5. IMP cyclohydrolase, EC 3.5.4.10
   H2O + IMP <=> 5-Formamido-1-(5-phospho-D-ribosyl)imidazole-4-carboxamide  (cytosol)
   Genes: WP_075021373.1

6. Phosphoribosylglycinamide formyltransferase, EC 2.1.2.2
   10-Formyltetrahydrofolate + N1-(5-Phospho-D-ribosyl)glycinamide <=> N2-Formyl-N1-(5-phospho-D-ribosyl)glycinamide + H+ + 5,6,7,8-Tetrahydrofolate  (cytosol)
   Genes: WP_083597664.1

7. Phosphoribosylformylglycinamidine synthase, EC 6.3.5.3
   ATP + N2-Formyl-N1-(5-phospho-D-ribosyl)glycinamide + L-Glutamine + H2O => ADP + 2-(Formamido)-N1-(5-phospho-D-ribosyl)acetamidine + L-Glutamate + H+ + Phosphate  (cytosol)
   Genes: purQ and WP_052357253.1

8. Phosphoribosylaminoimidazole synthase, EC 6.3.3.1
   ATP + 2-(Formamido)-N1-(5-phospho-D-ribosyl)acetamidine => ADP + 5-amino-1-(5-phospho-D-ribosyl)imidazole + 2 H+ + Phosphate  (cytosol)
   Genes: WP_075024068.1

9. Aspartate carbamoyltransferase, EC 2.1.3.2
   L-Aspartate + Carbamoyl phosphate => N-Carbamoyl-L-aspartate + H+ + Phosphate  (cytosol)
   Genes: K8Z49_RS45645

10. Dihydroorotase, EC 3.5.2.3
   (S)-Dihydroorotate + H2O <=> N-Carbamoyl-L-aspartate + H+  (cytosol)
   Genes: WP_075019844.1

11. CTP synthase (glutamine), EC 6.3.4.2
   ATP + L-Glutamine + H2O + UTP => ADP + CTP + L-Glutamate + 2 H+ + Phosphate  (cytosol)
   Genes: WP_024935259.1 or WP_075023839.1

12. Dihydoorotic acid dehydrogenase (quinone8)
   (S)-Dihydroorotate + Ubiquinone-8 => Orotate + Ubiquinol-8  (cytosol)
   Genes: K8Z49_RS26855

13. Orotate phosphoribosyltransferase, EC 2.4.2.10
   Orotidine 5'-phosphate + Diphosphate <=> Orotate + 5-Phospho-alpha-D-ribose 1-diphosphate  (cytosol)
   Genes: pyrE

14. Glutamine phosphoribosyldiphosphate amidotransferase, EC 2.4.2.14
   L-Glutamine + H2O + 5-Phospho-alpha-D-ribose 1-diphosphate => L-Glutamate + Diphosphate + 5-Phospho-beta-D-ribosylamine  (cytosol)
   Genes: WP_021596175.1 or WP_081842241.1

15. Phosphoribosylglycinamide synthase, EC 6.3.4.13
   ATP + Glycine + 5-Phospho-beta-D-ribosylamine <=> ADP + N1-(5-Phospho-D-ribosyl)glycinamide + H+ + Phosphate  (cytosol)
   Genes: WP_075022787.1

16. Dihydroorotic acid (menaquinone-8)
   (S)-Dihydroorotate + Menaquinone 8 => Menaquinol 8 + Orotate  (cytosol)
   Genes: K8Z49_RS26855 or (K8Z49_RS45670 and K8Z49_RS45665)

17. IMP dehydrogenase, EC 1.1.1.205
   H2O + IMP + NAD+ => H+ + NADH + Xanthosine 5'-phosphate  (cytosol)
   Genes: K8Z49_RS20180 or K8Z49_RS34980 or WP_081842125.1 or (guaB and K8Z49_RS34980 and WP_081842501.1)

18. GMP synthase, EC 6.3.5.2
   ATP + Ammonium + Xanthosine 5'-phosphate => AMP + GMP + 2 H+ + Diphosphate  (cytosol)
   Genes: WP_021594449.1

19. GMP synthase, EC 6.3.5.2
   ATP + L-Glutamine + H2O + Xanthosine 5'-phosphate => AMP + L-Glutamate + GMP + 2 H+ + Diphosphate  (cytosol)
   Genes: WP_021594449.1 or WP_075023878.1

20. Orotidine-5'-phosphate decarboxylase, EC 4.1.1.23
   H+ + Orotidine 5'-phosphate => CO2 + UMP  (cytosol)
   Genes: pyrF

21. Phosphoribosylaminoimidazolesuccinocarboxamide synthase, EC 6.3.2.6
   5-amino-1-(5-phospho-D-ribosyl)imidazole-4-carboxylate + L-Aspartate + ATP => (S)-2-[5-Amino-1-(5-phospho-D-ribosyl)imidazole-4-carboxamido]succinate + ADP + H+ + Phosphate  (cytosol)
   Genes: WP_075021249.1

Genes: purB, K8Z49_RS28330, WP_075019779.1, WP_075021373.1, K8Z49_RS45645, WP_024935259.1, WP_075023839.1, K8Z49_RS26855, K8Z49_RS45670, K8Z49_RS45665, WP_075019844.1, WP_083597664.1, WP_021596175.1, WP_081842241.1, WP_021594449.1, WP_075023878.1, K8Z49_RS20180, K8Z49_RS34980, WP_081842125.1, guaB, WP_081842501.1, pyrF, pyrE, WP_075022787.1, WP_075024068.1, WP_075021249.1, purQ, WP_052357253.1